Biosynthesis of various plant secondary metabolites - Dorea longicatena
KEGG pathway dlo00999
Organism: Dorea longicatena (Prokaryotes > Bacteria > Clostridia > Dorea)
The steps and any description are KEGG's general ones. This genome's genes are matched to them by orthology.
Class: Metabolism > Biosynthesis of other secondary metabolites

## Reactions
- L-Methionine => S-Adenosyl-L-methionine. Orthophosphate + Diphosphate + S-Adenosyl-L-methionine <=> ATP + L-Methionine + H2O (R00177, EC 2.5.1.6). Catalysed by S-adenosylmethionine synthetase: metK (K5I24_05705), metK (K5I24_11135).
- cis-beta-D-Glucosyl-2-hydroxycinnamate => cis-2-Hydroxycinnamate. cis-beta-D-Glucosyl-2-hydroxycinnamate + H2O <=> cis-2-Hydroxycinnamate + D-Glucose (R04998, EC 3.2.1.21). Catalysed by beta-glucosidase: K5I24_03145, K5I24_14440.
